Pathway: Valine, leucine and isoleucine degradation - Halobacteroides halobius
KEGG pathway hhl00280
Organism: Halobacteroides halobius (Prokaryotes > Bacteria > Clostridia > Halobacteroides)
Genes are placed on KEGG's reference pathway by orthology. The organism may not use every step.
Only part of this genome's gene assignments is listed here.
Class: Metabolism > Amino acid metabolism

## Reactions
* L-Leucine <=> 4-Methyl-2-oxopentanoate. L-Leucine + 2-Oxoglutarate <=> 4-Methyl-2-oxopentanoate + L-Glutamate (R01090, EC 2.6.1.42). Catalysed by branched-chain amino acid aminotransferase: Halha_1587.
* Acetyl-CoA <=> Acetoacetyl-CoA. 2 Acetyl-CoA <=> CoA + Acetoacetyl-CoA (R00238, EC 2.3.1.9). Catalysed by acetyl-CoA C-acetyltransferase: Halha_0240.
* L-Valine <=> 3-Methyl-2-oxobutanoic acid. L-Valine + 2-Oxoglutarate <=> 3-Methyl-2-oxobutanoic acid + L-Glutamate (R01214, EC 2.6.1.42). Catalysed by branched-chain amino acid aminotransferase: Halha_1587.
* 2-Methyl-3-oxopropanoate => Propanoyl-CoA. 2-Methyl-3-oxopropanoate + CoA + NAD+ <=> Propanoyl-CoA + CO2 + NADH + H+ (R00922, EC 1.2.1.27). Catalysed by malonate-semialdehyde dehydrogenase (acetylating) / methylmalonate-semialdehyde dehydrogenase: Halha_2502.
* L-Isoleucine <=> (S)-3-Methyl-2-oxopentanoic acid. L-Isoleucine + 2-Oxoglutarate <=> (S)-3-Methyl-2-oxopentanoic acid + L-Glutamate (R02199, EC 2.6.1.42). Catalysed by branched-chain amino acid aminotransferase: Halha_1587.
